A KEGG organism pathway
Organism: Micromys minutus (European harvest mouse)
The steps and any description are KEGG's general ones. This genome's genes are matched to them by orthology.
Only part of this genome's gene assignments is listed here.

Reaction sequence 1 (genes listed for only part of it)
1) Ethanolamine => Ethanolamine phosphate. ATP + Ethanolamine <=> ADP + Ethanolamine phosphate (R01468, EC 2.7.1.82). Catalysed by choline/ethanolamine kinase: CHKA (308416475), CHKB (308438415).
2) Ethanolamine phosphate => CDP-ethanolamine. CTP + Ethanolamine phosphate <=> Diphosphate + CDP-ethanolamine (R02038, EC 2.7.7.14). Catalysed by ethanolamine-phosphate cytidylyltransferase: PCYT2 (308426077).
3) CDP-ethanolamine => Phosphatidylethanolamine. Reaction R02057.

Reaction sequence 2 (genes listed for only part of it)
1) Choline => Choline phosphate. ATP + Choline <=> ADP + Choline phosphate (R01021, EC 2.7.1.32). Catalysed by choline/ethanolamine kinase: CHKA, CHKB.
2) Choline phosphate => CDP-choline. CTP + Choline phosphate <=> Diphosphate + CDP-choline (R01890, EC 2.7.7.15). Catalysed by choline-phosphate cytidylyltransferase: PCYT1B (308414614), PCYT1A (308422498).
3) CDP-choline => Phosphatidylcholine. Reaction R01321.

Further reactions
  Acetylcholine => Choline. Acetylcholine + H2O <=> Choline + Acetate (R01026, EC 3.1.1.7). Catalysed by acetylcholinesterase: ACHE (308439345).
  Phosphatidylcholine => Phosphatidate. Phosphatidylcholine + H2O <=> Phosphatidate + Choline (R01310, EC 3.1.4.4). Catalysed by phospholipase D3/4: PLD3 (308413559), PLD4 (308434688).
  Phosphatidate => 1,2-Diacyl-sn-glycerol. Phosphatidate + H2O <=> 1,2-Diacyl-sn-glycerol + Orthophosphate (R02239, EC 3.1.3.4). Catalysed by phospholipid phosphatase: PLPP3 (308423816), PLPP1 (308433608), PLPP2 (308434642); phosphatidate phosphatase LPIN: LPIN3 (308427516), LPIN2 (308435469), LPIN1 (308437935).
  Phosphatidylcholine => 1-Acyl-sn-glycero-3-phosphocholine. Phosphatidylcholine + H2O <=> 1-Acyl-sn-glycero-3-phosphocholine + Fatty acid (R01315, EC 3.1.1.4). Catalysed by secretory phospholipase A2: PLA2G10 (308413199), PLA2G12A (308420172), PLA2G2A (308423961), PLA2G2D (308423962), PLA2G2C (308423963), PLA2G5 (308423964), PLA2G2F (308424336), PLA2G2E (308424861), PLA2G3 (308426050), LOC308436691 (308436691), PLA2G12B (308437204), PLA2G1B (308439546); phospholipase B1, membrane-associated: PLB1 (308433078); cytosolic phospholipase A2: PLA2G4C (308413669), PLA2G4A (308421272), PLA2G4E (308431490), PLA2G4B (308431593), PLA2G4D (308431755), PLA2G4F (308431938); calcium-independent phospholipase A2: PLA2G6 (308437931).
  1-Acyl-sn-glycero-3-phosphocholine => Phosphatidylcholine. Acyl-CoA + 1-Acyl-sn-glycero-3-phosphocholine <=> CoA + Phosphatidylcholine (R01318, EC 2.3.1.23). Catalysed by lysophospholipid acyltransferase: LPCAT4 (308431712).
  1-Acyl-sn-glycero-3-phosphocholine => sn-Glycero-3-phosphocholine. 1-Acyl-sn-glycero-3-phosphocholine + H2O <=> sn-Glycero-3-phosphocholine + Fatty acid (R02746, EC 3.1.1.5). Catalysed by lysophospholipase III: PLA2G15 (308436237); phospholipase B1, membrane-associated: PLB1; lysophospholipid hydrolase: PNPLA7 (308429404), PNPLA6 (308439223).
  sn-Glycero-3-phosphocholine => sn-Glycerol 3-phosphate + Choline. sn-Glycero-3-phosphocholine + H2O <=> Choline + sn-Glycerol 3-phosphate (R01030, EC 3.1.4.2). Catalysed by glycerophosphocholine phosphodiesterase: GDPD5 (308417856).
  Glycerone phosphate => Acylglycerone phosphate. Acyl-CoA + Glycerone phosphate <=> CoA + Acylglycerone phosphate (R01013, EC 2.3.1.42). Catalysed by glyceronephosphate O-acyltransferase: GNPAT (308436533).
  1-Acyl-sn-glycerol 3-phosphate => Phosphatidate. Phosphatidate + CoA <=> 1-Acyl-sn-glycerol 3-phosphate + Acyl-CoA (R02241, EC 2.3.1.51). Catalysed by lysocardiolipin and lysophospholipid acyltransferase: LCLAT1 (308425584); lysophosphatidic acid acyltransferase / lysophosphatidylinositol acyltransferase: AGPAT3 (308436821), AGPAT4 (308439730).
  2-Acyl-sn-glycero-3-phosphocholine => sn-Glycero-3-phosphocholine. 2-Acyl-sn-glycero-3-phosphocholine + H2O <=> sn-Glycero-3-phosphocholine + Fatty acid (R02747, EC 3.1.1.5). Catalysed by lysophospholipase II: LYPLA2 (308424738); phospholipase B1, membrane-associated: PLB1; lysophospholipid hydrolase: PNPLA7, PNPLA6.
  Phosphatidylethanolamine => Phosphatidate. Phosphatidylethanolamine + H2O <=> Ethanolamine + Phosphatidate (R02051, EC 3.1.4.4). Catalysed by phospholipase D3/4: PLD3, PLD4.
  Phosphatidylethanolamine => Ethanolamine phosphate + 1,2-Diacyl-sn-glycerol. Phosphatidylethanolamine + H2O <=> 1,2-Diacyl-sn-glycerol + Ethanolamine phosphate (R02052, EC 3.1.4.62). Catalysed by sphingomyelin synthase / ceramide phosphoethanolamine synthase / phosphatidylethanolamine phospholipase C: SGMS2 (308419785); ceramide phosphoethanolamine synthase / phosphatidylethanolamine phospholipase C: SAMD8 (308428467).
  Phosphatidylethanolamine => 1-Acyl-sn-glycero-3-phosphoethanolamine. Phosphatidylethanolamine + H2O <=> 1-Acyl-sn-glycero-3-phosphoethanolamine + Fatty acid (R02053, EC 3.1.1.4). Catalysed by secretory phospholipase A2: PLA2G10, PLA2G12A, PLA2G2A, PLA2G2D, PLA2G2C, PLA2G5, PLA2G2F, PLA2G2E, PLA2G3, LOC308436691, PLA2G12B, PLA2G1B; phospholipase B1, membrane-associated: PLB1; cytosolic phospholipase A2: PLA2G4C, PLA2G4A, PLA2G4E, PLA2G4B, PLA2G4D, PLA2G4F; calcium-independent phospholipase A2: PLA2G6.
  1-Acyl-sn-glycero-3-phosphoethanolamine => sn-Glycero-3-phosphoethanolamine. 1-Acyl-sn-glycero-3-phosphoethanolamine + H2O <=> Fatty acid + sn-Glycero-3-phosphoethanolamine (R03416, EC 3.1.1.5). Catalysed by phospholipase B1, membrane-associated: PLB1; lysophospholipid hydrolase: PNPLA7, PNPLA6.
  sn-Glycero-3-phosphoethanolamine => Ethanolamine + sn-Glycerol 3-phosphate. sn-Glycero-3-phosphoethanolamine + H2O <=> Ethanolamine + sn-Glycerol 3-phosphate (R01470, EC 3.1.4.2). Catalysed by glycerophosphocholine phosphodiesterase: GDPD5.
  1-Acyl-sn-glycero-3-phosphoethanolamine => Phosphatidylethanolamine. Phosphatidylethanolamine + CoA <=> 1-Acyl-sn-glycero-3-phosphoethanolamine + Acyl-CoA (R04480, EC 2.3.1.23). Catalysed by lysophospholipid acyltransferase: LPCAT4.
  2-Acyl-sn-glycero-3-phosphoethanolamine => sn-Glycero-3-phosphoethanolamine. 2-Acyl-sn-glycero-3-phosphoethanolamine + H2O <=> Fatty acid + sn-Glycero-3-phosphoethanolamine (R03417, EC 3.1.1.5). Catalysed by lysophospholipase II: LYPLA2; phospholipase B1, membrane-associated: PLB1; lysophospholipid hydrolase: PNPLA7, PNPLA6.
  Monolysocardiolipin => Cardiolipin. Acyl-CoA + Monolysocardiolipin <=> CoA + Cardiolipin (R09037, EC 2.3.1.-). Catalysed by lysocardiolipin and lysophospholipid acyltransferase: LCLAT1.
  1-Acylglycerophosphoinositol => 1-Phosphatidyl-D-myo-inositol. Acyl-CoA + 1-Acylglycerophosphoinositol <=> CoA + 1-Phosphatidyl-D-myo-inositol (R09034, EC 2.3.1.-). Catalysed by lysocardiolipin and lysophospholipid acyltransferase: LCLAT1; lysophosphatidic acid acyltransferase / lysophosphatidylinositol acyltransferase: AGPAT3, AGPAT4.
  1-Acyl-sn-glycero-3-phosphoserine => Phosphatidylserine. Acyl-CoA + 1-Acyl-sn-glycero-3-phosphoserine <=> CoA + Phosphatidylserine (R09035, EC 2.3.1.-). Catalysed by lysophospholipid acyltransferase: LPCAT4.
  1-Acyl-sn-glycero-3-phosphoglycerol => Phosphatidylglycerol. Acyl-CoA + 1-Acyl-sn-glycero-3-phosphoglycerol <=> CoA + Phosphatidylglycerol (R09036, EC 2.3.1.-). Catalysed by lysophospholipid acyltransferase: LPCAT4; lysocardiolipin and lysophospholipid acyltransferase: LCLAT1; lysophosphatidylglycerol acyltransferase 1: LPGAT1 (308423774).

Name of this pathway: Glycerophospholipid metabolism - Micromys minutus (European harvest mouse)
KEGG pathway mmiu00564
Class: Metabolism > Lipid metabolism

Modules complete in this genome
  Phosphatidylethanolamine (PE) biosynthesis, ethanolamine => PE (M00092)
